Protein modification > acetylation > N-terminal acetylase (NAA60)
Brassica rapa, MapMan bin assignment (PLAZA 5.0)

Identifier: 18.2.7
Parent bin: Protein modification > acetylation

Genes assigned to this bin (3):
- BraA10t44302Z
- BraSC90t46695Z
- BraA03t10121Z
